Fatty acid biosynthesis in Falsiroseomonas bella

Class: Lipid metabolism. Proteins placed by automatic annotation (unreviewed entries).

Member: enoyl-[acyl-carrier-protein] reductase (NADH) (EC 1.3.1.9). Genes: DFH01_23100 (A0A317F815), DFH01_18910 (A0A317F9C3), DFH01_19130 (A0A317FB26)
  a 2,3-saturated acyl-[ACP] + NAD(+) = a (2E)-enoyl-[ACP] + NADH + H(+) [RHEA:10240]
Member: beta-ketoacyl-[acyl-carrier-protein] synthase III (EC 2.3.1.180). Genes: fabH (DFH01_14390, A0A317FFL2)
  malonyl-[ACP] + acetyl-CoA + H(+) = 3-oxobutanoyl-[ACP] + CO2 + CoA [RHEA:12080]
Member: 3-oxoacyl-[acyl-carrier-protein] reductase (EC 1.1.1.100). Genes: fabG (DFH01_17255, A0A317FA91)
  a (3R)-hydroxyacyl-[ACP] + NADP(+) = a 3-oxoacyl-[ACP] + NADPH + H(+) [RHEA:17397]
Member: beta-ketoacyl-[acyl-carrier-protein] synthase I (EC 2.3.1.41); beta-ketoacyl-[acyl-carrier-protein] synthase II (EC 2.3.1.179). Genes: fabF (DFH01_17245, A0A317F880)
  a fatty acyl-[ACP] + malonyl-[ACP] + H(+) = a 3-oxoacyl-[ACP] + holo-[ACP] + CO2 [RHEA:22836]
  (9Z)-hexadecenoyl-[ACP] + malonyl-[ACP] + H(+) = 3-oxo-(11Z)-octadecenoyl-[ACP] + holo-[ACP] + CO2 [RHEA:55040]
Other members. Genes: acpP (DFH01_17575, A0A317F8H5), acpP (DFH01_17250, A0A317FA56), accB (DFH01_08885, A0A317FDM4)
